Pathway: Amino sugar and nucleotide sugar metabolism - Thermophilibacter immobilis
KEGG pathway tio00520
Organism: Thermophilibacter immobilis (Prokaryotes > Bacteria > Actinomycetota > Thermophilibacter)
Projected from a reference pathway through KEGG orthologs, so not all of it need apply to this organism.
Only part of this genome's gene assignments is listed here.
Class: Metabolism > Glycan biosynthesis and metabolism

[UDP-MurNAc biosynthesis, Fru-6P => UDP-MurNAc (module M00995, complete in this genome)]
(1) D-Fructose 6-phosphate => D-Glucosamine 6-phosphate. L-Glutamine + D-Fructose 6-phosphate <=> L-Glutamate + D-Glucosamine 6-phosphate (R00768, EC 2.6.1.16). Catalysed by glutamine---fructose-6-phosphate transaminase (isomerizing): glmS (INP52_01440).
(2) D-Glucosamine 6-phosphate <=> alpha-D-Glucosamine 1-phosphate. alpha-D-Glucosamine 1-phosphate <=> D-Glucosamine 6-phosphate (R02060, EC 5.4.2.10). Catalysed by phosphoglucosamine mutase: glmM (INP52_01435).
(3) alpha-D-Glucosamine 1-phosphate => N-Acetyl-alpha-D-glucosamine 1-phosphate. Acetyl-CoA + alpha-D-Glucosamine 1-phosphate <=> CoA + N-Acetyl-alpha-D-glucosamine 1-phosphate (R05332, EC 2.3.1.157). Catalysed by bifunctional UDP-N-acetylglucosamine pyrophosphorylase / glucosamine-1-phosphate N-acetyltransferase: glmU (INP52_01525).
(4) N-Acetyl-alpha-D-glucosamine 1-phosphate => UDP-N-acetyl-alpha-D-glucosamine. UTP + N-Acetyl-alpha-D-glucosamine 1-phosphate <=> Diphosphate + UDP-N-acetyl-alpha-D-glucosamine (R00416, EC 2.7.7.23). Catalysed by bifunctional UDP-N-acetylglucosamine pyrophosphorylase / glucosamine-1-phosphate N-acetyltransferase: glmU.
(5) UDP-N-acetyl-alpha-D-glucosamine => UDP-N-acetyl-3-(1-carboxyvinyl)-D-glucosamine. Phosphoenolpyruvate + UDP-N-acetyl-alpha-D-glucosamine <=> UDP-N-acetyl-3-(1-carboxyvinyl)-D-glucosamine + Orthophosphate (R00660, EC 2.5.1.7). Catalysed by UDP-N-acetylglucosamine 1-carboxyvinyltransferase: murA (INP52_00670).
(6) UDP-N-acetyl-3-(1-carboxyvinyl)-D-glucosamine => UDP-N-acetylmuramate. UDP-N-acetylmuramate + NAD+ <=> UDP-N-acetyl-3-(1-carboxyvinyl)-D-glucosamine + NADH + H+ (R03191, EC 1.3.1.98). Catalysed by UDP-N-acetylmuramate dehydrogenase: murB (INP52_01605), murB (INP52_06510). Alternatively: UDP-N-acetylmuramate + NADP+ <=> UDP-N-acetyl-3-(1-carboxyvinyl)-D-glucosamine + NADPH + H+ (R03192, EC 1.3.1.98). Catalysed by UDP-N-acetylmuramate dehydrogenase: murB.

[UDP-Glc biosynthesis, Glc => UDP-Glc (module M00549, complete in this genome)]
(1) alpha-D-Glucose => alpha-D-Glucose 6-phosphate. ATP + alpha-D-Glucose <=> ADP + alpha-D-Glucose 6-phosphate (R01786, EC 2.7.1.2). Catalysed by glucokinase: INP52_01750, INP52_03540.
(2) alpha-D-Glucose 6-phosphate <=> D-Glucose 1-phosphate. D-Glucose 1-phosphate <=> alpha-D-Glucose 6-phosphate (R00959, EC 5.4.2.2). Catalysed by phosphoglucomutase: INP52_02135.
(3) D-Glucose 1-phosphate <=> UDP-glucose. UTP + D-Glucose 1-phosphate <=> Diphosphate + UDP-glucose (R00289, EC 2.7.7.9). Catalysed by UTP--glucose-1-phosphate uridylyltransferase: INP52_00680.

[UDP-Gal biosynthesis, Gal => UDP-Gal (module M00554, complete in this genome)]
(1) alpha-D-Galactose => alpha-D-Galactose 1-phosphate. ATP + alpha-D-Galactose <=> ADP + alpha-D-Galactose 1-phosphate (R01092, EC 2.7.1.6). Catalysed by galactokinase: INP52_02590.
(2) alpha-D-Galactose 1-phosphate <=> UDP-alpha-D-galactose. UDP-glucose + alpha-D-Galactose 1-phosphate <=> D-Glucose 1-phosphate + UDP-alpha-D-galactose (R00955, EC 2.7.7.12). Catalysed by UDPglucose--hexose-1-phosphate uridylyltransferase: INP52_02585.

[UDP-Galf biosynthesis, UDP-Glc => UDP-Galf (module M01004, complete in this genome)]
(1) UDP-glucose <=> UDP-alpha-D-galactose (R00291, EC 5.1.3.2). Catalysed by UDP-glucose 4-epimerase: galE (INP52_01565).
(2) UDP-alpha-D-galactose <=> UDP-alpha-D-galactofuranose (R00505, EC 5.4.99.9). Catalysed by UDP-galactopyranose mutase: glf (INP52_05620).

[Further reactions]
  D-Fructose 6-phosphate <=> D-Mannose 6-phosphate. D-Mannose 6-phosphate <=> D-Fructose 6-phosphate (R00772, EC 5.3.1.8). Catalysed by mannose-6-phosphate isomerase: INP52_01730, INP52_08535, INP52_08565.
  D-Glucosamine 6-phosphate => D-Fructose 6-phosphate. D-Glucosamine 6-phosphate + H2O <=> D-Fructose 6-phosphate + Ammonia (R00765, EC 3.5.99.6). Catalysed by glucosamine-6-phosphate deaminase: nagB (INP52_09050).
  N-Acetyl-D-mannosamine 6-phosphate <=> N-Acetyl-D-glucosamine 6-phosphate. N-Acetyl-D-glucosamine 6-phosphate <=> N-Acetyl-D-mannosamine 6-phosphate (R02087, EC 5.1.3.9). Catalysed by N-acylglucosamine-6-phosphate 2-epimerase: INP52_03545.
  N-Acetyl-D-glucosamine 6-phosphate => D-Glucosamine 6-phosphate. N-Acetyl-D-glucosamine 6-phosphate + H2O <=> D-Glucosamine 6-phosphate + Acetate (R02059, EC 3.5.1.25). Catalysed by N-acetylglucosamine-6-phosphate deacetylase: nagA (INP52_01830).
  Chitobiose => N-Acetyl-D-glucosamine. Chitobiose + H2O <=> 2 N-Acetyl-D-glucosamine (R00022, EC 3.2.1.52). Catalysed by beta-N-acetylhexosaminidase: INP52_09290.
  N-Acetylmuramic acid 6-phosphate <=> N-Acetyl-D-glucosamine 6-phosphate. (R)-Lactate + N-Acetyl-D-glucosamine 6-phosphate <=> N-Acetylmuramic acid 6-phosphate + H2O (R08555, EC 4.2.1.126). Catalysed by N-acetylmuramic acid 6-phosphate etherase: murQ (INP52_00415).
  alpha-D-Glucose 6-phosphate <=> beta-D-Fructose 6-phosphate (R02740, EC 5.3.1.9). Catalysed by glucose-6-phosphate isomerase: pgi (INP52_09420).
  alpha-D-Glucose 6-phosphate <=> D-Fructose 6-phosphate (R13199, EC 5.3.1.9). Catalysed by glucose-6-phosphate isomerase: pgi.
  D-Glucose 1-phosphate <=> ADP-glucose. ATP + D-Glucose 1-phosphate <=> Diphosphate + ADP-glucose (R00948, EC 2.7.7.27). Catalysed by glucose-1-phosphate adenylyltransferase: glgD (INP52_09315), INP52_09320.
  D-Glucose 1-phosphate => dTDP-glucose. dTTP + D-Glucose 1-phosphate <=> Diphosphate + dTDP-glucose (R02328, EC 2.7.7.24). Catalysed by glucose-1-phosphate thymidylyltransferase: rfbA (INP52_04190).
  UDP-L-arabinose <=> UDP-L-arabinofuranose (R09009, EC 5.4.99.9). Catalysed by UDP-galactopyranose mutase: glf.
  D-Mannose => D-Mannose 6-phosphate. Protein N(pi)-phospho-L-histidine + D-Mannose <=> Protein histidine + D-Mannose 6-phosphate (R02630, EC 2.7.1.191). Catalysed by mannose PTS system EIIA component: INP52_00965, INP52_09180, INP52_09270; mannose PTS system EIIAB component: manX (INP52_06635).
  D-Glucose => alpha-D-Glucose 6-phosphate. Protein N(pi)-phospho-L-histidine + D-Glucose <=> Protein histidine + alpha-D-Glucose 6-phosphate (R02738, EC 2.7.1.199). Catalysed by maltose/glucose PTS system EIICB component: INP52_03965.
  N-Acetyl-D-galactosamine => N-Acetyl-D-galactosamine 6-phosphate. N-Acetyl-D-galactosamine + Protein N(pi)-phospho-L-histidine <=> N-Acetyl-D-galactosamine 6-phosphate + Protein histidine (R08366, EC 2.7.1.-). Catalysed by N-acetylgalactosamine PTS system EIIC component: INP52_01810.
  D-Galactosamine => D-Galactosamine 6-phosphate. D-Galactosamine + Protein N(pi)-phospho-L-histidine <=> D-Galactosamine 6-phosphate + Protein histidine (R08367, EC 2.7.1.-). Catalysed by galactosamine PTS system EIIB component: agaB (INP52_08275).

[Modules complete in this genome]
  UDP-Glc biosynthesis, Glc => UDP-Glc (M00549)
  UDP-Gal biosynthesis, Gal => UDP-Gal (M00554)
  UDP-GlcNAc biosynthesis, prokaryotes, Fru-6P => UDP-GlcNAc (M00909)
  UDP-MurNAc biosynthesis, Fru-6P => UDP-MurNAc (M00995)
  UDP-Galf biosynthesis, UDP-Glc => UDP-Galf (M01004)
